Organism: Pseudogymnoascus verrucosus. Proteins placed by automatic annotation (unreviewed entries).

Other members. Genes: KGD2 (VE01_06148, A0A1B8GFU5)

Pathway: L-lysine degradation via saccharopine pathway (amino-acid degradation) in Pseudogymnoascus verrucosus.
